L-phenylalanine biosynthesis in Leucobacter viscericola

Class: Amino-acid biosynthesis. Proteins placed by automatic annotation (unreviewed entries).

Sub-pathway: phenylpyruvate from prephenate
Step 1 of 1: prephenate dehydratase (EC 4.2.1.51). Genes: pheA (G7068_11550, A0A6G7XGW7)
  prephenate + H(+) = 3-phenylpyruvate + CO2 + H2O [RHEA:21648]
